A KEGG organism pathway
Organism: Myotis myotis (greater mouse-eared bat) (Eukaryotes > Animals > Mammals > Chiroptera)
Genes are placed on KEGG's reference pathway by orthology. The organism may not use every step.

Genes
  WNT3A (118658755): protein Wnt-3a isoform X1 [K00312]
  WNT3 (118672219): proto-oncogene Wnt-3 isoform X1 [K00312]
  HMOX1 (118650992): heme oxygenase 1 [K00510; EC 1.14.14.18]
  DNMT1 (118658296): DNA (cytosine-5)-methyltransferase 1 isoform X1 [K00558; EC 2.1.1.37]
  PIK3CB (118668125): phosphatidylinositol 4,5-bisphosphate 3-kinase catalytic subunit beta isoform isoform X1 [K00922; EC 2.7.1.153]
  PIK3CA (118675045): phosphatidylinositol 4,5-bisphosphate 3-kinase catalytic subunit alpha isoform isoform X1 [K00922; EC 2.7.1.153]
  PIK3CD (118677590): phosphatidylinositol 4,5-bisphosphate 3-kinase catalytic subunit delta isoform isoform X1 [K00922; EC 2.7.1.153]
  PTEN (118670001): phosphatidylinositol 3,4,5-trisphosphate 3-phosphatase and dual-specificity protein phosphatase PTEN isoform X1 [K01110; EC 3.1.3.16, 3.1.3.48, 3.1.3.67]
  118677363: LOW QUALITY PROTEIN: phosphatidylinositol 3,4,5-trisphosphate 3-phosphatase and dual-specificity protein phosphatase PTEN-like [K01110; EC 3.1.3.16, 3.1.3.48, 3.1.3.67]
  PLCG1 (118662889): 1-phosphatidylinositol 4,5-bisphosphate phosphodiesterase gamma-1 isoform X1 [K01116; EC 3.1.4.11]
  PLAU (118670162): urokinase-type plasminogen activator isoform X1 [K01348; EC 3.4.21.73]
  MMP9 (118663534): matrix metalloproteinase-9 [K01403; EC 3.4.24.35]
  GLS2 (118650219): glutaminase liver isoform, mitochondrial isoform X1 [K01425; EC 3.5.1.2]
  GLS (118661210): LOW QUALITY PROTEIN: glutaminase kidney isoform, mitochondrial [K01425; EC 3.5.1.2]
  APC (118655759): adenomatous polyposis coli protein isoform X1 [K02085]
  APC2 (118658707): adenomatous polyposis coli protein 2 isoform X1 [K02085]
  CDK6 (118666224): cyclin-dependent kinase 6 [K02091; EC 2.7.11.22]
  BCL2 (118663765): apoptosis regulator Bcl-2 isoform X1 [K02161]
  CASP3 (118650210): caspase-3 isoform X1 [K02187; EC 3.4.22.56]
  FZD3 (118658774): frizzled-3 isoform X1 [K02329]
  MCL1 (118673323): induced myeloid leukemia cell differentiation protein Mcl-1 [K02539]
  NFKB1 (118671867): nuclear factor NF-kappa-B p105 subunit isoform X1 [K02580]
  NOTCH1 (118655240): neurogenic locus notch homolog protein 1 isoform X1 [K02599]
  PIK3R1 (118656203): phosphatidylinositol 3-kinase regulatory subunit alpha isoform X1 [K02649]
  PIK3R2 (118657573): phosphatidylinositol 3-kinase regulatory subunit beta isoform X1 [K02649]
  118675217: phosphatidylinositol 3-kinase regulatory subunit gamma isoform X1 [K02649]
  PRKCA (118671569): protein kinase C alpha type isoform X1 [K02677; EC 2.7.11.13]
  HRAS (118648965): GTPase HRas isoform X1 [K02833]
  SOS2 (118654741): son of sevenless homolog 2 isoform X1 [K03099]
  SOS1 (118669078): son of sevenless homolog 1 isoform X1 [K03099]
  PDGFA (118658213): platelet-derived growth factor subunit A isoform X1 [K04359]
  EGFR (118665909): epidermal growth factor receptor isoform X1 [K04361; EC 2.7.10.1]
  PDGFRA (118668634): platelet-derived growth factor receptor alpha isoform X1 [K04363; EC 2.7.10.1]
  GRB2 (118671153): growth factor receptor-bound protein 2 isoform X1 [K04364]
  RAF1 (118668076): RAF proto-oncogene serine/threonine-protein kinase isoform X1 [K04366; EC 2.7.11.1]
  MAP2K1 (118654213): dual specificity mitogen-activated protein kinase kinase 1 isoform X1 [K04368; EC 2.7.12.2]
  MAP2K2 (118657986): dual specificity mitogen-activated protein kinase kinase 2 isoform X1 [K04369; EC 2.7.12.2]
  MAPK3 (118656605): mitogen-activated protein kinase 3 [K04371; EC 2.7.11.24]
  MAPK1 (118678650): mitogen-activated protein kinase 1 isoform X1 [K04371; EC 2.7.11.24]
  MYC (118670599): myc proto-oncogene protein [K04377]
  STMN1 (118677211): stathmin [K04381]
  CRK (118671896): adapter molecule crk isoform X1 [K04438]
  CRKL (118678200): crk-like protein isoform X1 [K04438]
  RPS6KA5 (118659250): ribosomal protein S6 kinase alpha-5 isoform X1 [K04445; EC 2.7.11.1]
  TP53 (118672084): cellular tumor antigen p53 isoform X1 [K04451]
  MAPK7 (118649370): mitogen-activated protein kinase 7 isoform X1 [K04464; EC 2.7.11.24]
  EP300 (118651024): histone acetyltransferase p300 isoform X1 [K04498; EC 2.3.1.48]
  CREBBP (118656434): CREB-binding protein isoform X1 [K04498; EC 2.3.1.48]
  CCND1 (118665181): G1/S-specific cyclin-D1 isoform X1 [K04503]
  118664539: transforming protein RhoA-like isoform X1 [K04513]
  RHOA (118668483): transforming protein RhoA [K04513]
  ROCK1 (118662528): rho-associated protein kinase 1 isoform X1 [K04514; EC 2.7.11.39]
  BMPR2 (118662104): bone morphogenetic protein receptor type-2 isoform X1 [K04671; EC 2.7.11.30]
  STAT3 (118671501): signal transducer and activator of transcription 3 isoform X1 [K04692]
  SOCS1 (118656719): suppressor of cytokine signaling 1 [K04694]
  PIM1 (118660128): serine/threonine-protein kinase pim-1 [K04702; EC 2.7.11.1]
  ATM (118664416): serine-protein kinase ATM isoform X1 [K04728; EC 2.7.11.1]
  ERBB2 (118671218): receptor tyrosine-protein kinase erbB-2 isoform X1 [K05083; EC 2.7.10.1]
  ERBB3 (118650120): receptor tyrosine-protein kinase erbB-3 isoform X1 [K05084; EC 2.7.10.1]
  PDGFRB (118658697): platelet-derived growth factor receptor beta isoform X1 [K05089; EC 2.7.10.1]
  FGFR3 (118665364): fibroblast growth factor receptor 3 isoform X1 [K05094; EC 2.7.10.1]
  MET (118666481): hepatocyte growth factor receptor isoform X1 [K05099; EC 2.7.10.1]
  VEGFA (118660010): vascular endothelial growth factor A [K05448]
  EFNA5 (118656123): ephrin-A5 isoform X1 [K05462]
  EFNA2 (118657994): ephrin-A2 isoform X1 [K05462]
  EFNA4 (118672982): ephrin-A4 isoform X1 [K05462]
  EFNA3 (118673021): ephrin-A3 isoform X1 [K05462]
  EFNA1 (118673025): ephrin-A1 isoform X1 [K05462]
  ABCB1 (118666260): ATP-dependent translocase ABCB1 isoform X1 [K05658; EC 7.6.2.2]
  ABCC1 (118655867): multidrug resistance-associated protein 1 [K05665; EC 7.6.2.3]
  PAK4 (118674197): serine/threonine-protein kinase PAK 4 isoform X1 [K05734; EC 2.7.11.1]
  RDX (118664443): radixin isoform X1 [K05762]
  PLCG2 (118674206): 1-phosphatidylinositol 4,5-bisphosphate phosphodiesterase gamma-2 isoform X1 [K05859; EC 3.1.4.11]
  CDC25B (118662704): LOW QUALITY PROTEIN: M-phase inducer phosphatase 2 [K05866; EC 3.1.3.48]
  CDC25C (118658931): M-phase inducer phosphatase 3 isoform X1 [K05867; EC 3.1.3.48]
  HDAC2 (118660079): histone deacetylase 2 isoform X1 [K06067; EC 3.5.1.98]
  118664991: histone deacetylase 2-like [K06067; EC 3.5.1.98]
  118665982: LOW QUALITY PROTEIN: histone deacetylase 1-like [K06067; EC 3.5.1.98]
  HDAC1 (118676336): histone deacetylase 1 isoform X1 [K06067; EC 3.5.1.98]
  TNC (118667101): tenascin isoform X1 [K06252]
  TNN (118673566): tenascin-N [K06252]
  TNR (118673756): tenascin-R isoform X1 [K06252]
  TNXB (118679562): tenascin-X [K06252]
  CD44 (118665138): CD44 antigen isoform X1 [K06256]
  118669819: SHC-transforming protein 1 [K06279]
  SHC1 (118672782): SHC-transforming protein 1 isoform X1 [K06279]
  ITGA5 (118650963): integrin alpha-5 isoform X1 [K06484]
  ITGB3 (118671715): integrin beta-3 isoform X1 [K06493]
  ABL1 (118666952): tyrosine-protein kinase ABL1 isoform X1 [K06619; EC 2.7.10.2]
  E2F3 (118676306): transcription factor E2F3 isoform X1 [K06620]
  118667589: cyclin-dependent kinase inhibitor 2A-like isoform X1 [K06621]
  CDKN1B (118650327): cyclin-dependent kinase inhibitor 1B [K06624]
  CDKN1A (118659964): cyclin-dependent kinase inhibitor 1 [K06625]
  CCNE1 (118653038): G1/S-specific cyclin-E1 [K06626]
  CCNE2 (118670629): G1/S-specific cyclin-E2 isoform X1 [K06626]
  MDM2 (118650326): E3 ubiquitin-protein ligase Mdm2 isoform X1 [K06643; EC 2.3.2.27]
  CDC25A (118668522): M-phase inducer phosphatase 1 isoform X1 [K06645; EC 3.1.3.48]
  IRS2 (118651692): insulin receptor substrate 2 isoform X1 [K07187]
  MTOR (118675322): serine/threonine-protein kinase mTOR isoform X1 [K07203; EC 2.7.11.1]
  RPTOR (118671632): regulatory-associated protein of mTOR isoform X1 [K07204]
  IKBKB (118650776): inhibitor of nuclear factor kappa-B kinase subunit beta isoform X1 [K07209; EC 2.7.11.10]
  118669092: cytochrome P450 1B1 [K07410; EC 1.14.14.1]
  118663454: 1,25-dihydroxyvitamin D(3) 24-hydroxylase, mitochondrial isoform X1 [K07436; EC 1.14.15.16]
  VIM (118674298): vimentin [K07606]
  KRAS (118649554): GTPase KRas isoform X1 [K07827]
  NRAS (118672986): GTPase NRas [K07828]
  MMP16 (118670469): matrix metalloproteinase-16 isoform X1 [K07996; EC 3.4.24.-]
  EZR (118659895): ezrin [K08007]
  DDIT4 (118670126): DNA damage-inducible transcript 4 protein [K08270]
  ST14 (118678254): suppressor of tumorigenicity 14 protein isoform X1 [K08670; EC 3.4.21.109]
  HMGA2 (118649690): high mobility group protein HMGI-C isoform X1 [K09283]
  HOXD10 (118661246): homeobox protein Hox-D10 [K09295]
  ZEB1 (118676823): zinc finger E-box-binding homeobox 1 isoform X1 [K09299]
  E2F2 (118676426): transcription factor E2F2 [K09389]
  RASSF1 (118668448): LOW QUALITY PROTEIN: ras association domain-containing protein 1 [K09850]
  MDM4 (118672922): protein Mdm4 [K10127]
  SERPINB5 (118663124): serpin B5 isoform X1 [K10139]
  CCNG1 (118658257): cyclin G1 [K10145]
  TP63 (118675247): tumor protein 63 isoform X1 [K10149]
  CCND2 (118650032): G1/S-specific cyclin-D2 [K10151]
  TPM1 (118653126): tropomyosin alpha-1 chain isoform X1 [K10373]
  UBE2I (118656067): SUMO-conjugating enzyme UBC9 isoform X1 [K10577]
  118676586: SUMO-conjugating enzyme UBC9-like [K10577]
  BRCA1 (118671456): breast cancer type 1 susceptibility protein isoform X1 [K10605; EC 2.3.2.27]
  HDAC4 (118661614): histone deacetylase 4 isoform X1 [K11406; EC 3.5.1.98]
  HDAC5 (118671423): histone deacetylase 5 isoform X1 [K11406; EC 3.5.1.98]
  SIRT1 (118670064): NAD-dependent protein deacetylase sirtuin-1 isoform X1 [K11411; EC 2.3.1.286]
  EZH2 (118666288): histone-lysine N-methyltransferase EZH2 isoform X1 [K11430; EC 2.1.1.356]
  BMI1 (118674019): polycomb complex protein BMI-1 isoform X1 [K11459]
  DICER1 (118660478): endoribonuclease Dicer isoform X1 [K11592; EC 3.1.26.-]
  PTGS2 (118673371): prostaglandin G/H synthase 2 [K11987; EC 1.14.99.1]
  TRIM71 (118668270): E3 ubiquitin-protein ligase TRIM71 [K12035; EC 2.3.2.27]
  MARCKS (118660182): myristoylated alanine-rich C-kinase substrate [K12561]
  HNRNPK (118667418): heterogeneous nuclear ribonucleoprotein K isoform X1 [K12886]
  TGFB2 (118678846): transforming growth factor beta-2 proprotein isoform X1 [K13376]
  SLC7A1 (118649853): solute carrier family 7 (cationic amino acid transporter), member 1 [K13863]
  BAK1 (118679638): bcl-2 homologous antagonist/killer isoform X1 [K14021]
  SLC45A3 (118672945): solute carrier family 45, member 3 [K15379]
  IRS1 (118661524): insulin receptor substrate 1 [K16172]
  BCL2L11 (118655230): bcl-2-like protein 11 isoform X1 [K16341]
  THBS1 (118649603): thrombospondin-1 [K16857]
  PDCD4 (118669748): programmed cell death protein 4 [K16865]
  TIMP3 (118650002): metalloproteinase inhibitor 3 [K16866]
  SPRY2 (118650843): protein sprouty homolog 2 [K17383]
  PDGFB (118651562): platelet-derived growth factor subunit B isoform X1 [K17386]
  KIF23 (118654626): kinesin-like protein KIF23 isoform X1 [K17387]
  CDCA5 (118665333): sororin isoform X1 [K17390]
  IGF2BP1 (118672145): insulin-like growth factor 2 mRNA-binding protein 1 [K17391]
  118654594: LOW QUALITY PROTEIN: DNA (cytosine-5)-methyltransferase 3A-like [K17398; EC 2.1.1.37]
  DNMT3A (118669217): DNA (cytosine-5)-methyltransferase 3A isoform X1 [K17398; EC 2.1.1.37]
  ZFPM2 (118670717): zinc finger protein ZFPM2 isoform X1 [K17442]
  SHC4 (118651538): SHC-transforming protein 4 [K17449]
  E2F1 (118663841): transcription factor E2F1 [K17454]
  BMF (118649686): Bcl-2-modifying factor [K17460]
  RECK (118667323): reversion-inducing-cysteine-rich protein with kazal motifs [K17461]
  PRKCE (118669039): protein kinase C epsilon type isoform X1 [K18050; EC 2.7.11.13]
  PRKCB (118655815): protein kinase C beta type isoform X1 [K19662; EC 2.7.11.13]
  PRKCG (118660957): protein kinase C gamma type [K19663; EC 2.7.11.13]
  NOTCH2 (118673433): neurogenic locus notch homolog protein 2 isoform X1 [K20994]
  NOTCH3 (118652571): neurogenic locus notch homolog protein 3 isoform X1 [K20995]
  NOTCH4 (118679629): neurogenic locus notch homolog protein 4 [K20996]
  FSCN1 (118658862): fascin [K23551]
  ZEB2 (118661735): zinc finger E-box-binding homeobox 2 isoform X1 [K23560]
  SOX4 (118676196): transcription factor SOX-4 [K23581]
  FOXP1 (118667893): forkhead box protein P1 isoform X1 [K23582]

The pathway described above: MicroRNAs in cancer - Myotis myotis (greater mouse-eared bat)
KEGG pathway mmyo05206
Class: Human Diseases > Cancer: overview

MicroRNA (miRNA) is a cluster of small non-encoding RNA molecules of 21 - 23 nucleotides in length, which controls gene expression post-transcriptionally either via the degradation of target mRNAs or the inhibition of protein translation. Using high-throughput profiling, dysregulation of miRNAs has been widely observed in different stages of cancer. The upregulation (overexpression) of specific miRNAs could lead to the repression of tumor suppressor gene expression, and conversely the downregulation of specific miRNAs could result in an increase of oncogene expression; both these situations induce subsequent malignant effects on cell proliferation, differentiation, and apoptosis that lead to tumor growth and progress. The miRNA signatures of cancer observed in various studies differ significantly. These inconsistencies occur due to the differences in the study populations and methodologies used. This pathway map shows the summarized results from various studies in 9 cancers, each of which is presented in a review article.
